UDP-alpha-D-glucuronate biosynthesis in Rubrobacter taiwanensis

Class: Nucleotide-sugar biosynthesis. Proteins placed by automatic annotation (unreviewed entries).

Sub-pathway: UDP-alpha-D-glucuronate from UDP-alpha-D-glucose
Step 1 of 1: UDP-glucose 6-dehydrogenase (EC 1.1.1.22). Genes: E0L93_13180 (A0A4R1BDX9)
  UDP-alpha-D-glucose + 2 NAD(+) + H2O = UDP-alpha-D-glucuronate + 2 NADH + 3 H(+) [RHEA:23596]
